L-histidine biosynthesis in Mycetocola zhujimingii

Class: Amino-acid biosynthesis. Proteins placed by automatic annotation (unreviewed entries).

Sub-pathway: L-histidine from 5-phospho-alpha-D-ribose 1-diphosphate
Step 1 of 9: ATP phosphoribosyltransferase (EC 2.4.2.17). Genes: hisG (DF223_01085, A0A2U1TGG8)
  1-(5-phospho-beta-D-ribosyl)-ATP + diphosphate = 5-phospho-alpha-D-ribose 1-diphosphate + ATP [RHEA:18473]
Step 2 of 9: phosphoribosyl-ATP diphosphatase (EC 3.6.1.31). Genes: hisE (DF223_01090, A0A2U1TGH4)
  1-(5-phospho-beta-D-ribosyl)-ATP + H2O = 1-(5-phospho-beta-D-ribosyl)-5'-AMP + diphosphate + H(+) [RHEA:22828]
Step 3 of 9: phosphoribosyl-AMP cyclohydrolase (EC 3.5.4.19); phosphoribosyl-ATP diphosphatase (EC 3.6.1.31). Genes: hisI (DF223_01075, A0A2U1TGG2)
  1-(5-phospho-beta-D-ribosyl)-5'-AMP + H2O = 1-(5-phospho-beta-D-ribosyl)-5-[(5-phospho-beta-D-ribosylamino)methylideneamino]imidazole-4-carboxamide [RHEA:20049]
  1-(5-phospho-beta-D-ribosyl)-ATP + H2O = 1-(5-phospho-beta-D-ribosyl)-5'-AMP + diphosphate + H(+) [RHEA:22828]
Step 4 of 9: 1-(5-phosphoribosyl)-5-[(5-phosphoribosylamino)methylideneamino]imidazole-4-carboxamide isomerase (EC 5.3.1.16). Genes: hisA (DF223_07620, A0A2U1TE27)
  1-(5-phospho-beta-D-ribosyl)-5-[(5-phospho-beta-D-ribosylamino)methylideneamino]imidazole-4-carboxamide = 5-[(5-phospho-1-deoxy-D-ribulos-1-ylimino)methylamino]-1-(5-phospho-beta-D-ribosyl)imidazole-4-carboxamide [RHEA:15469]
Step 5 of 9: imidazole glycerol-phosphate synthase (EC 4.3.2.10). Genes: hisF (DF223_01080, A0A2U1TGS2)
  5-[(5-phospho-1-deoxy-D-ribulos-1-ylimino)methylamino]-1-(5-phospho-beta-D-ribosyl)imidazole-4-carboxamide + L-glutamine = D-erythro-1-(imidazol-4-yl)glycerol 3-phosphate + 5-amino-1-(5-phospho-beta-D-ribosyl)imidazole-4-carboxamide + L-glutamate + H(+) [RHEA:24793]
Step 5 of 9: imidazole glycerol-phosphate synthase (EC 4.3.2.10); glutaminase (EC 3.5.1.2). Genes: hisH (DF223_07615, A0A2U1TE28)
  5-[(5-phospho-1-deoxy-D-ribulos-1-ylimino)methylamino]-1-(5-phospho-beta-D-ribosyl)imidazole-4-carboxamide + L-glutamine = D-erythro-1-(imidazol-4-yl)glycerol 3-phosphate + 5-amino-1-(5-phospho-beta-D-ribosyl)imidazole-4-carboxamide + L-glutamate + H(+) [RHEA:24793]
  L-glutamine + H2O = L-glutamate + NH4(+) [RHEA:15889]
Step 6 of 9: imidazoleglycerol-phosphate dehydratase (EC 4.2.1.19). Genes: hisB (DF223_07610, A0A2U1TE98)
  D-erythro-1-(imidazol-4-yl)glycerol 3-phosphate = 3-(imidazol-4-yl)-2-oxopropyl phosphate + H2O [RHEA:11040]
Step 7 of 9: histidinol-phosphate transaminase (EC 2.6.1.9). Genes: hisC (DF223_07605, A0A2U1TE31)
  L-histidinol phosphate + 2-oxoglutarate = 3-(imidazol-4-yl)-2-oxopropyl phosphate + L-glutamate [RHEA:23744]
Step 9 of 9: histidinol dehydrogenase (EC 1.1.1.23). Genes: hisD (DF223_00355, A0A2U1TGE6)
  L-histidinol + 2 NAD(+) + H2O = L-histidine + 2 NADH + 3 H(+) [RHEA:20641]
